dopamine degradation in Enterocloster clostridioformis
Subsystem of YL32 (AGStecher/OMM12-Resource), a genome-scale metabolic model of Enterocloster clostridioformis. It holds 42 reactions and 2 genes.

1. 2,5-dioxopentanoate:NADP+ 5-oxidoreductase (rxn00196_c0), EC 1.2.1.3, 1.1.1.70
   H2O + NADP + 2,5-Dioxopentanoate <-> 2 H+ + 2-Oxoglutarate + NADPH  (cytosol)
   Genes: QQR03842_1

2. Acetaldehyde:NAD+ oxidoreductase (rxn00506_c0), EC 1.2.1.3, 1.1.1.70
   H2O + NAD + Acetaldehyde -> 2 H+ + NADH + Acetate  (cytosol)
   Genes: QQR03842_1

3. 3-aminopropanal:NAD+ oxidoreductase (rxn00653_c0), EC 1.2.1.3, 1.1.1.70
   2 H+ + NADH + beta-Alanine <-> H2O + NAD + 3-Aminopropanal  (cytosol)
   Genes: QQR03842_1

4. D-Glyceraldehyde:NAD+ oxidoreductase (rxn01286_c0), EC 1.2.1.3, 1.1.1.70
   H2O + NAD + D-Glyceraldehyde -> 2 H+ + NADH + Glycerate  (cytosol)
   Genes: QQR03842_1

5. 4-Aminobutyraldehyde:NAD+ oxidoreductase (rxn01459_c0), EC 1.2.1.3, 1.1.1.70
   H2O + NADP + 4-Aminobutanal -> 2 H+ + NADPH + GABA  (cytosol)
   Genes: QQR03842_1

6. Tryptamine:oxygen oxidoreductase(deaminating)(flavin-containing) (rxn01564_c0), EC 1.4.3.4, 1.4.3.9
   H2O + O2 + Tryptamine -> H2O2 + NH3 + Indoleacetaldehyde  (cytosol)
   Genes: QQQ98682_1

7. Indole-3-acetaldehyde:NAD+ oxidoreductase (rxn01937_c0), EC 1.2.1.3, 1.1.1.70
   H2O + NAD + Indoleacetaldehyde <-> 2 H+ + NADH + Indoleacetate  (cytosol)
   Genes: QQR03842_1

8. Tyramine:oxygen oxidoreductase(deaminating)(flavin-containing) (rxn01715_c0), EC 1.4.3.4, 1.4.3.9
   H2O + O2 + Tyramine -> H2O2 + NH3 + 4-Hydroxyphenylacetaldehyde  (cytosol)
   Genes: QQQ98682_1

9. Aminoacetone:oxygen oxidoreductase(deaminating)(flavin-containing) (rxn01833_c0), EC 1.4.3.4, 1.4.3.9
   H2O + O2 + Aminoacetone -> H2O2 + NH3 + 2-Oxopropanal  (cytosol)
   Genes: QQQ98682_1

10. ALDEHYDE DEHYDROGENASE (rxn38862_c0), EC 1.2.1.3, 1.1.1.70
   H2O + NAD + 2-Oxopropanal -> 2 H+ + Pyruvate + NADH  (cytosol)
   Genes: QQR03842_1

11. 4-[(1R)-2-Amino-1-hydroxyethyl]-1,2-benzenediol:oxygen oxidoreductase(deaminating)(flavin-containing) (rxn01836_c0), EC 1.4.3.4, 1.4.3.9
   H2O + O2 + Arterenol -> H2O2 + NH3 + 3,4-Dihydroxymandelaldehyde  (cytosol)
   Genes: QQQ98682_1

12. 3,4-Dihydroxymandelaldehyde:NAD+ oxidoreductase (rxn03335_c0), EC 1.2.1.3, 1.1.1.70
   H2O + NAD + 3,4-Dihydroxymandelaldehyde <-> 2 H+ + NADH + Dihydroxymandelic acid  (cytosol)
   Genes: QQR03842_1

13. 4-aminobutanal:NAD+ 1-oxidoreductase (rxn01851_c0), EC 1.2.1.3, 1.1.1.70
   H2O + NAD + 4-Aminobutanal -> 2 H+ + NADH + GABA  (cytosol)
   Genes: QQR03842_1

14. Phenethylamine:oxygen oxidoreductase (deaminating) (rxn01903_c0), EC 1.4.3.4, 1.4.3.9
   H2O + O2 + Phenethylamine -> H2O2 + NH3 + alpha-Tolualdehyde  (cytosol)
   Genes: QQQ98682_1

15. 5-Hydroxytryptamine:oxygen oxidoreductase(deaminating)(flavin-containing) (rxn02081_c0), EC 1.4.3.4, 1.4.3.9
   H2O + O2 + Serotonin -> H2O2 + NH3 + 5-Hydroxyindoleacetaldehyde  (cytosol)
   Genes: QQQ98682_1

16. 5-Hydroxyindoleacetaldehyde:NAD+ oxidoreductase (rxn03354_c0), EC 1.2.1.3, 1.1.1.70
   H2O + NAD + 5-Hydroxyindoleacetaldehyde <-> 2 H+ + NADH + 5-Hydroxyindoleacetate  (cytosol)
   Genes: QQR03842_1

17. 4-[(1R)-1-Hydroxy-2-(methylamino)ethyl]-1,2-benzenediol:oxygen oxidoreductase(deaminating)(flavin-containing) (rxn02087_c0), EC 1.4.3.4, 1.4.3.9
   H2O + O2 + L-Adrenaline -> H2O2 + Methanamine + 3,4-Dihydroxymandelaldehyde  (cytosol)
   Genes: QQQ98682_1

18. 2-Propyn-1-al:NAD+ oxidoreductase (rxn02106_c0), EC 1.2.1.3, 1.1.1.70
   H2O + NAD + 2-Propyn-1-al <-> 2 H+ + NADH + Propynoate  (cytosol)
   Genes: QQR03842_1

19. D-Glucuronolactone:NAD+ oxidoreductase (rxn02122_c0), EC 1.2.1.3, 1.1.1.70
   2 H2O + NAD + Glucurone -> 3 H+ + NADH + D-Glucarate  (cytosol)
   Genes: QQR03842_1

20. 4-Trimethylammoniobutanal:NAD+ 1-oxidoreductase (rxn02350_c0), EC 1.2.1.3, 1.1.1.70
   H2O + NAD + 4-Trimethylammoniobutanal <-> 2 H+ + NADH + gamma-butyrobetaine  (cytosol)
   Genes: QQR03842_1

21. (S)-Methylmalonate semialdehyde:NAD+ oxidoreductase (rxn02729_c0), EC 1.2.1.3, 1.1.1.70
   H2O + NAD + 3-Oxo-2-methylpropanoate <-> 2 H+ + NADH + Methylmalonate  (cytosol)
   Genes: QQR03842_1

22. N-Acetylputrescine:oxygen oxidoreductase(deaminating)(flavin-containing) (rxn02826_c0), EC 1.4.3.4, 1.4.3.9
   H2O + O2 + N-Acetylputrescine -> H2O2 + NH3 + N4-Acetylaminobutanal  (cytosol)
   Genes: QQQ98682_1

23. N4-Acetylaminobutanal:NAD+ oxidoreductase (rxn03423_c0), EC 1.2.1.3, 1.1.1.70
   H2O + NAD + N4-Acetylaminobutanal <-> 2 H+ + NADH + 4-Acetamidobutanoate  (cytosol)
   Genes: QQR03842_1

24. Imidazole acetaldehyde:NAD+ oxidoreductase (rxn02853_c0), EC 1.2.1.3, 1.1.1.70
   H2O + NAD + Imidazole acetaldehyde <-> 2 H+ + NADH + 4-Imidazoleacetate  (cytosol)
   Genes: QQR03842_1

25. 4-(2-Aminoethyl)-1,2-benzenediol:oxygen oxidoreductase(deaminating)(flavin-containing) (rxn02993_c0), EC 1.4.3.4, 1.4.3.9
   H2O + O2 + Dopamine -> H2O2 + NH3 + Protocatechuatealdehyde  (cytosol)
   Genes: QQQ98682_1

26. 3,4-Dihydroxyphenylacetaldehyde:NAD+ oxidoreductase (rxn02364_c0), EC 1.2.1.3, 1.1.1.70
   H2O + NAD + Protocatechuatealdehyde <-> 2 H+ + NADH + Homoprotocatechuate  (cytosol)
   Genes: QQR03842_1

27. 3alpha,7alpha-Dihydroxy-5beta-cholestan-26-al:NAD+ oxidoreductase (rxn03106_c0), EC 1.2.1.3, 1.1.1.70
   H2O + NAD + 3alpha,7alpha-Dihydroxy-5beta-cholestan-26-al <-> 2 H+ + NADH + 3alpha,7alpha-Dihydroxy-5beta-cholestanate  (cytosol)
   Genes: QQR03842_1

28. N-Methylhistamine:oxygen oxidoreductase (deaminating) (copper-containing) (rxn03195_c0), EC 1.4.3.4, 1.4.3.9
   H2O + O2 + 3-Methylhistamine -> H2O2 + NH3 + Methylimidazoleacetaldehyde  (cytosol)
   Genes: QQQ98682_1

29. 3-Methoxytyramine:oxygen oxidoreductase (deaminating) (copper-containing) (rxn03342_c0), EC 1.4.3.4, 1.4.3.9
   H2O + O2 + 3-Methoxytyramine -> H2O2 + NH3 + 3-Methoxy-4-hydroxyphenylacetaldehyde  (cytosol)
   Genes: QQQ98682_1

30. L-Normetanephrine:oxygen oxidoreductase (deaminating) (copper-containing) (rxn03345_c0), EC 1.4.3.4, 1.4.3.9
   H2O + O2 + L-Normetanephrine -> H2O2 + NH3 + 3-Methoxy-4-hydroxyphenylglycolaldehyde  (cytosol)
   Genes: QQQ98682_1

31. 3-Methoxy-4-hydroxyphenylglycolaldehyde:NAD+ oxidoreductase (rxn03343_c0), EC 1.2.1.3, 1.1.1.70
   H2O + NAD + 3-Methoxy-4-hydroxyphenylglycolaldehyde <-> 2 H+ + NADH + Vanillylmandelic acid  (cytosol)
   Genes: QQR03842_1

32. L-Metanephrine:oxygen oxidoreductase (deaminating) (flavin-containing) (rxn03346_c0), EC 1.4.3.4, 1.4.3.9
   H2O + O2 + L-Metanephrine -> H2O2 + Methanamine + 3-Methoxy-4-hydroxyphenylglycolaldehyde  (cytosol)
   Genes: QQQ98682_1

33. 3-Hydroxykynurenamine:oxygen oxidoreductase(deaminating)(flavin-containing) (rxn03358_c0), EC 1.4.3.4, 1.4.3.9
   O2 + 3-Hydroxykynurenamine -> H2O2 + NH3 + Quinoline-4,8-diol  (cytosol)
   Genes: QQQ98682_1

34. 5-Hydroxykynurenamine:oxygen oxidoreductase(deaminating)(flavin-containing) (rxn03359_c0), EC 1.4.3.4, 1.4.3.9
   O2 + 5-Hydroxykynurenamine -> H2O2 + NH3 + Quinoline-4,6-diol  (cytosol)
   Genes: QQQ98682_1

35. Chloroacetaldehyde:NAD+ oxidoreductase (rxn03598_c0), EC 1.2.1.3, 1.1.1.70
   H2O + NAD + 2-Chloroethanal <-> 2 H+ + NADH + Chloroacetic acid  (cytosol)
   Genes: QQR03842_1

36. Aldehyde:NAD+ oxidoreductase (rxn04234_c0), EC 1.2.1.3, 1.1.1.70
   H2O + NAD + Perillaldehyde <-> 2 H+ + NADH + Perillic acid  (cytosol)
   Genes: QQR03842_1

37. 1-octanal dehydrogenase (NAD+) (rxn09975_c0), EC 1.2.1.3, 1.1.1.70
   H2O + NAD + octanal <-> 2 H+ + NADH + octanoate  (cytosol)
   Genes: QQR03842_1

38. fatty aldehyde dehydrogenase (rxn19124_c0), EC 1.2.1.3, 1.1.1.70
   H2O + NAD + 1-Octanal <-> 2 H+ + NADH + octanoate  (cytosol)
   Genes: QQR03842_1

39. didemethylcitalopram:oxygen oxidoreductase(deaminating)(flavin-containing) (rxn11875_c0), EC 1.4.3.4, 1.4.3.9
   H2O + O2 + Didemethylcitalopram -> H2O2 + NH3 + Citalopram aldehyde  (cytosol)
   Genes: QQQ98682_1

40. Citalopram:oxygen oxidoreductase(deaminating)(flavin-containing) (rxn12038_c0), EC 1.4.3.4, 1.4.3.9
   H2O + O2 + Citalopram -> H2O2 + Citalopram aldehyde + (CH3)2NH  (cytosol)
   Genes: QQQ98682_1

41. Demethylcitalopram:oxygen oxidoreductase(deaminating)(flavin-containing) (rxn12039_c0), EC 1.4.3.4, 1.4.3.9
   H2O + O2 + Demethylcitalopram -> H2O2 + Methanamine + Citalopram aldehyde  (cytosol)
   Genes: QQQ98682_1

42. 3-Butyn-1-al:NAD+ oxidoreductase (rxn33160_c0), EC 1.2.1.3, 1.1.1.70
   H2O + NAD + 3-Butyn-1-al <-> 2 H+ + NADH + 3-Butynoate  (cytosol)
   Genes: QQR03842_1